Pathway: Oxidative phosphorylation - Methylocaldum gracile subsp. desertum
KEGG pathway mgrd00190
Organism: Methylocaldum gracile subsp. desertum (Prokaryotes > Bacteria > other Gammaproteobacteria > Methylocaldum)
The steps and any description are KEGG's general ones. This genome's genes are matched to them by orthology.
Only part of this genome's gene assignments is listed here.
Class: Metabolism > Energy metabolism

Reactions
* Ubiquinone + NADH + H+ => Ubiquinol + NAD+. Ubiquinone + NADH + H+ + 4 H+ <=> Ubiquinol + NAD+ + 4 H+ (R11945, EC 7.1.1.2). Catalysed by NADH-quinone oxidoreductase subunit A: ndhC (ACR2R6_16225); NADH-quinone oxidoreductase subunit H: nuoH (ACR2R6_16195); NADH-quinone oxidoreductase subunit J: nuoJ (ACR2R6_16185).

Other genes on the map
* atpE (ACR2R6_18050): F-type H+-transporting ATPase subunit c [K02110]
* atpD (ACR2R6_18025): F-type H+/Na+-transporting ATPase subunit beta [K02112; EC 7.1.2.2, 7.2.2.1]
* ctaD (ACR2R6_21330): cytochrome c oxidase subunit I [K02274; EC 7.1.1.9]

Modules complete in this genome
* Cytochrome c oxidase, prokaryotes (M00155)
